Thermogenesis - Petaurus breviceps papuanus (sugar glider)
KEGG pathway pbrv04714
Organism: Petaurus breviceps papuanus (sugar glider) (Eukaryotes > Animals > Mammals > other Metatheria)
Genes are placed on KEGG's reference pathway by orthology. The organism may not use every step.
Class: Organismal Systems > Environmental adaptation

Interactions and regulation (reference wiring, genes placed by orthology)
* Key: -> activation, -| inhibition, => induced expression, =| repressed expression, --- binding, -+- dissociation, ..> indirect effect, -/- lost interaction, ... state change.
* Triiodothyronine -| PRKAA1 group (PRKAA1, PRKAB1, PRKAB2, PRKAG3, PRKAG2, PRKAG1, 138164938 [PRKAA], 138165307 [PRKAA]) (indirect effect)
* PRKAA1 group -| L-Noradrenaline (indirect effect)
* L-Noradrenaline -> ADRB3
* ADRB3 -> GNAS
* GNAS -> ADCY1 group (ADCY1, ADCY2, ADCY3, ADCY4, ADCY5, ADCY7, ADCY8, ADCY9)
* ADCY1 group -> 3',5'-Cyclic AMP
* 3',5'-Cyclic AMP -> PRKACA/PRKACB
* PRKACA/PRKACB -> PLIN1; LIPE; CREB1 group (CREB1, CREB3L4, CREB3L3, CREB3L2, CREB3, CREB3L1, CREB5); KDM3A/KDM3B; MAP3K5 (phosphorylation)
* MAP3K5 -> MAP2K3 (phosphorylation)
* MAP2K3 -> MAPK14 group (MAPK14, MAPK13, MAPK11, MAPK12) (phosphorylation)
* MAPK14 group -> PPARGC1A; ATF2 (phosphorylation)
* ATF2 => PPARGC1A; FGF21; ZNF516
* ZNF516 --- KDM1A
* KDM3A/KDM3B --- SMARCA4 group (SMARCA4, SMARCA2, SMARCB1, SMARCC2, SMARCC1, SMARCD2, SMARCD3, SMARCD1, SMARCE1, ACTL6A, ACTL6B, ARID1B, ARID1A, DPF1, DPF3, 138164246 [ACTB_G1], 138167851 [ACTB_G1], 138168839 [ACTB_G1]); PPARG
* SMARCA4 group --- PPARG
* CREB1 group => ZNF516
* PLIN1 ..> LIPE
* Anandamide -> CNR1
* CNR1 -| ADCY1 group
* 2-Arachidonoylglycerol -> CNR1
* PRDM16 --- ZNF516; KDM1A
* Nicotine -| PRKAA1 group (indirect effect)
* Estradiol-17beta -| PRKAA1 group (indirect effect)
* GCG -| PRKAA1 group (indirect effect)
* 138146256 [BMP8] -| PRKAA1 group (indirect effect)
* FGF21 -> FGFR1
* FGFR1 -> FRS2
* FRS2 -> GRB2
* GRB2 -> SOS2/SOS1
* SOS2/SOS1 -> NRAS
* NRAS -> RPS6KA3 group (RPS6KA3, RPS6KA6, RPS6KA2, RPS6KA1) (indirect effect)
* RPS6KA3 group -| TSC1/TSC2 (phosphorylation)
* TSC1/TSC2 -| RHEB
* RHEB -> RPTOR; MTOR; MLST8
* MTOR --- MLST8
* MTOR -> RPS6KB1/138161665 [RPS6KB]/138161684 [RPS6KB] (phosphorylation)
* RPS6KB1/138161665 [RPS6KB]/138161684 [RPS6KB] -> RPS6 (phosphorylation)
* RPS6 => FGF21
* RPTOR --- MTOR
* KLB --- FGFR1
* NPR1 -> 3',5'-Cyclic GMP
* 3',5'-Cyclic GMP -> PRKG1/PRKG2
* PRKG1/PRKG2 -> PLIN1; LIPE; MAPK14 group (phosphorylation)
* AKT1S1 -| RPTOR; MTOR

Genes
* SDHA (138152287): succinate dehydrogenase (ubiquinone) flavoprotein subunit [K00234; EC 1.3.5.1]
* SDHB (138154420): succinate dehydrogenase (ubiquinone) iron-sulfur subunit [K00235; EC 1.3.5.1]
* SDHC (138147862): succinate dehydrogenase (ubiquinone) cytochrome b560 subunit [K00236]
* SDHD (138155261): succinate dehydrogenase (ubiquinone) membrane anchor subunit [K00237]
* UQCRFS1 (138157099): ubiquinol-cytochrome c reductase iron-sulfur subunit [K00411; EC 7.1.1.8]
* 138158975: ubiquinol-cytochrome c reductase iron-sulfur subunit [K00411; EC 7.1.1.8]
* CYC1 (138168052): ubiquinol-cytochrome c reductase cytochrome c1 subunit [K00413]
* 138152604: ubiquinol-cytochrome c reductase core subunit 1 [K00414]
* UQCRC1 (138167126): ubiquinol-cytochrome c reductase core subunit 1 [K00414]
* UQCRC2 (138158752): ubiquinol-cytochrome c reductase core subunit 2 [K00415]
* 138165389: cytochrome b-c1 complex subunit 6, mitochondrial-like [K00416]
* UQCRB (138160093): cytochrome b-c1 complex subunit 7 [K00417]
* UQCRQ (138173770): ubiquinol-cytochrome c reductase subunit 8 [K00418]
* UQCR10 (138156493): ubiquinol-cytochrome c reductase subunit 9 [K00419]
* MGLL (138157991): acylglycerol lipase [K01054; EC 3.1.1.23]
* ACSL6 (138164209): long-chain-fatty-acid---CoA ligase [K01897; EC 6.2.1.3]
* ACSL1 (138167292): long-chain-fatty-acid---CoA ligase [K01897; EC 6.2.1.3]
* ACSL5 (138169486): long-chain-fatty-acid---CoA ligase [K01897; EC 6.2.1.3]
* ACSL4 (138170998): long-chain-fatty-acid---CoA ligase [K01897; EC 6.2.1.3]
* ACSL3 (138174330): long-chain-fatty-acid---CoA ligase [K01897; EC 6.2.1.3]
* ATP5PB (138162869): F-type H+-transporting ATPase subunit b [K02127]
* ATP5MC1 (138143150): F-type H+-transporting ATPase subunit c [K02128]
* ATP5MC3 (138146518): F-type H+-transporting ATPase subunit c [K02128]
* ATP5MC2 (138171657): F-type H+-transporting ATPase subunit c [K02128]
* 138144385: ATP synthase subunit f, mitochondrial-like [K02130]
* ATP5PF (138142049): F-type H+-transporting ATPase subunit 6 [K02131]
* 138172394: F-type H+-transporting ATPase subunit 6 [K02131]
* ATP5F1A (138151755): F-type H+-transporting ATPase subunit alpha [K02132]
* ATP5F1B (138154741): F-type H+-transporting ATPase subunit beta [K02133; EC 7.1.2.2]
* ATP5F1D (138172305): F-type H+-transporting ATPase subunit delta [K02134]
* 138142896: F-type H+-transporting ATPase subunit O [K02137]
* ATP5PO (138151457): F-type H+-transporting ATPase subunit O [K02137]
* ATP5PD (138152538): F-type H+-transporting ATPase subunit d [K02138]
* ATP5MG (138145064): F-type H+-transporting ATPase subunit g [K02140]
* COX10 (138152719): heme o synthase [K02257; EC 2.5.1.141]
* COX11 (138145864): cytochrome c oxidase assembly protein subunit 11 [K02258]
* COX15 (138145547): heme a synthase [K02259; EC 1.17.99.9]
* COX17 (138147460): cytochrome c oxidase assembly protein subunit 17 [K02260]
* 138143512: cytochrome c oxidase subunit 4 [K02263]
* COX4I2 (138150446): cytochrome c oxidase subunit 4 [K02263]
* COX4I1 (138159347): cytochrome c oxidase subunit 4 [K02263]
* COX5A (138148471): cytochrome c oxidase subunit 5a [K02264]
* 138172802: cytochrome c oxidase subunit 5a [K02264]
* COX5B (138149061): cytochrome c oxidase subunit 5b [K02265]
* COX6A1 (138156278): cytochrome c oxidase subunit 6a [K02266]
* COX6A2 (138158897): cytochrome c oxidase subunit 6a [K02266]
* COX6B1 (138154157): cytochrome c oxidase subunit 6b [K02267]
* 138164070: cytochrome c oxidase subunit 6b [K02267]
* COX6B2 (138168245): cytochrome c oxidase subunit 6b [K02267]
* COX6C (138156101): cytochrome c oxidase subunit 6c [K02268]
* COX7A2 (138145367): cytochrome c oxidase subunit 7a [K02270]
* COX7A2L (138148765): cytochrome c oxidase subunit 7a [K02270]
* 138154038: cytochrome c oxidase subunit 7a [K02270]
* 138154540: cytochrome c oxidase subunit 7a [K02270]
* COX7B (138141705): cytochrome c oxidase subunit 7b [K02271]
* COX7C (138158817): cytochrome c oxidase subunit 7c [K02272]
* RPS6 (138161114): small ribosomal subunit protein eS6 [K02991]
* SOS2 (138156847): son of sevenless [K03099]
* SOS1 (138177423): son of sevenless [K03099]
* NDUFS1 (138151709): NADH dehydrogenase (ubiquinone) Fe-S protein 1 [K03934; EC 7.1.1.2]
* NDUFS2 (138147891): NADH dehydrogenase (ubiquinone) Fe-S protein 2 [K03935; EC 7.1.1.2]
* NDUFS3 (138163909): NADH dehydrogenase (ubiquinone) Fe-S protein 3 [K03936; EC 7.1.1.2]
* NDUFS4 (138166831): NADH dehydrogenase (ubiquinone) Fe-S protein 4 [K03937]
* NDUFS5 (138146249): NADH dehydrogenase (ubiquinone) Fe-S protein 5 [K03938]
* NDUFS6 (138152569): NADH dehydrogenase (ubiquinone) Fe-S protein 6 [K03939]
* NDUFS7 (138172294): NADH dehydrogenase (ubiquinone) Fe-S protein 7 [K03940; EC 7.1.1.2]
* NDUFS8 (138144933): NADH dehydrogenase (ubiquinone) Fe-S protein 8 [K03941; EC 7.1.1.2]
* NDUFV1 (138144926): NADH dehydrogenase (ubiquinone) flavoprotein 1 [K03942; EC 7.1.1.2]
* NDUFV2 (138170381): NADH dehydrogenase (ubiquinone) flavoprotein 2 [K03943; EC 7.1.1.2]
* NDUFV3 (138151375): NADH dehydrogenase (ubiquinone) flavoprotein 3 [K03944]
* NDUFA2 (138174164): NADH dehydrogenase (ubiquinone) 1 alpha subcomplex subunit 2 [K03946]
* 138142635: NADH dehydrogenase (ubiquinone) 1 alpha subcomplex subunit 3 [K03947]
* NDUFA3 (138168121): NADH dehydrogenase (ubiquinone) 1 alpha subcomplex subunit 3 [K03947]
* COXFA4L2 (138155028): NADH dehydrogenase (ubiquinone) 1 alpha subcomplex subunit 4 [K03948]
* COXFA4 (138166012): NADH dehydrogenase (ubiquinone) 1 alpha subcomplex subunit 4 [K03948]
* NDUFA5 (138160550): NADH dehydrogenase (ubiquinone) 1 alpha subcomplex subunit 5 [K03949]
* NDUFA6 (138156597): NADH dehydrogenase (ubiquinone) 1 alpha subcomplex subunit 6 [K03950]
* NDUFA7 (138169086): NADH dehydrogenase (ubiquinone) 1 alpha subcomplex subunit 7 [K03951]
* NDUFA8 (138150368): NADH dehydrogenase (ubiquinone) 1 alpha subcomplex subunit 8 [K03952]
* NDUFA9 (138171928): NADH dehydrogenase (ubiquinone) 1 alpha subcomplex subunit 9 [K03953]
* NDUFA10 (138173209): NADH dehydrogenase (ubiquinone) 1 alpha subcomplex subunit 10 [K03954]
* 138175908: NADH dehydrogenase (ubiquinone) 1 alpha/beta subcomplex 1, acyl-carrier protein [K03955]
* NDUFA11 (138157341): NADH dehydrogenase (ubiquinone) 1 alpha subcomplex subunit 11 [K03956]
* NDUFB2 (138160675): NADH dehydrogenase (ubiquinone) 1 beta subcomplex subunit 2 [K03958]
* NDUFB3 (138146682): NADH dehydrogenase (ubiquinone) 1 beta subcomplex subunit 3 [K03959]
* NDUFB4 (138147470): NADH dehydrogenase (ubiquinone) 1 beta subcomplex subunit 4 [K03960]
* NDUFB5 (138174461): NADH dehydrogenase (ubiquinone) 1 beta subcomplex subunit 5 [K03961]
* NDUFB6 (138163084): NADH dehydrogenase (ubiquinone) 1 beta subcomplex subunit 6 [K03962]
* NDUFB7 (138157370): NADH dehydrogenase (ubiquinone) 1 beta subcomplex subunit 7 [K03963]
* NDUFB8 (138169360): NADH dehydrogenase (ubiquinone) 1 beta subcomplex subunit 8 [K03964]
* NDUFB9 (138155823): NADH dehydrogenase (ubiquinone) 1 beta subcomplex subunit 9 [K03965]
* NDUFB10 (138141850): NADH dehydrogenase (ubiquinone) 1 beta subcomplex subunit 10 [K03966]
* NDUFC1 (138175082): NADH dehydrogenase (ubiquinone) 1 subunit C1 [K03967]
* ADRB3 (138151835): adrenergic receptor beta-3 [K04143]
* CNR1 (138143843): cannabinoid receptor 1 [K04277]
* PRKACA (138157385): (RefSeq) cAMP-dependent protein kinase catalytic subunit alpha isoform X1 [K04345; EC 2.7.11.11]
* PRKACB (138166178): (RefSeq) cAMP-dependent protein kinase catalytic subunit beta isoform X1 [K04345; EC 2.7.11.11]
* FGFR1 (138152113): (RefSeq) fibroblast growth factor receptor 1 isoform X1 [K04362; EC 2.7.10.1]
* GRB2 (138152519): growth factor receptor-bound protein 2 [K04364]
* RPS6KA3 (138142384): (RefSeq) ribosomal protein S6 kinase alpha-3 isoform X1 [K04373; EC 2.7.11.1]
* RPS6KA6 (138145740): (RefSeq) ribosomal protein S6 kinase alpha-6 [K04373; EC 2.7.11.1]
* RPS6KA2 (138147815): (RefSeq) ribosomal protein S6 kinase alpha-2 [K04373; EC 2.7.11.1]
* RPS6KA1 (138154501): (RefSeq) ribosomal protein S6 kinase alpha-1 isoform X1 [K04373; EC 2.7.11.1]
* MAP3K5 (138153106): (RefSeq) mitogen-activated protein kinase kinase kinase 5 [K04426; EC 2.7.11.25]
* MAP2K3 (138158622): (RefSeq) dual specificity mitogen-activated protein kinase kinase 3 isoform X1 [K04432; EC 2.7.12.2]
* MAPK14 (138150120): (RefSeq) mitogen-activated protein kinase 14 isoform X1 [K04441; EC 2.7.11.24]
* MAPK13 (138150124): (RefSeq) mitogen-activated protein kinase 13 isoform X1 [K04441; EC 2.7.11.24]
* MAPK11 (138173051): (RefSeq) mitogen-activated protein kinase 11 [K04441; EC 2.7.11.24]
* MAPK12 (138173052): (RefSeq) mitogen-activated protein kinase 12 isoform X1 [K04441; EC 2.7.11.24]
* ATF2 (138146516): cyclic AMP-dependent transcription factor ATF-2 [K04450]
* GNAS (138149458): guanine nucleotide-binding protein G(s) subunit alpha [K04632]
* RPS6KB1 (138153771): (RefSeq) ribosomal protein S6 kinase beta-1 isoform X1 [K04688; EC 2.7.11.1]
* 138161665: ribosomal protein S6 kinase beta-2 [K04688; EC 2.7.11.1]
* 138161684: ribosomal protein S6 kinase beta-2 [K04688; EC 2.7.11.1]
* GCG (138155011): glucagon [K05259]
* 138164246: actin, cytoplasmic 2-like [K05692]
* 138167851: LOW QUALITY PROTEIN: actin, cytoplasmic 1-like [K05692]
* 138168839: actin, cytoplasmic 2-like [K05692]
* CREB1 (138151693): cyclic AMP-responsive element-binding protein 1 [K05870]
* LIPE (138161901): hormone-sensitive lipase [K07188; EC 3.1.1.79]
* 138164938: 5'-AMP-activated protein kinase catalytic subunit alpha-2 isoform X1 [K07198; EC 2.7.11.31]
* 138165307: 5'-AMP-activated protein kinase catalytic subunit alpha-2-like [K07198; EC 2.7.11.31]
* PRKAA1 (138167395): (RefSeq) 5'-AMP-activated protein kinase catalytic subunit alpha-1 isoform X1 [K07198; EC 2.7.11.31]
* PRKAB1 (138156276): 5'-AMP-activated protein kinase, regulatory beta subunit [K07199]
* PRKAB2 (138162776): 5'-AMP-activated protein kinase, regulatory beta subunit [K07199]
* PRKAG3 (138151619): 5'-AMP-activated protein kinase, regulatory gamma subunit [K07200]
* PRKAG2 (138158089): 5'-AMP-activated protein kinase, regulatory gamma subunit [K07200]
* PRKAG1 (138164683): 5'-AMP-activated protein kinase, regulatory gamma subunit [K07200]
* PPARGC1A (138146910): alpha peroxisome proliferator-activated receptor gamma coactivator 1-alpha [K07202]
* MTOR (138154328): (RefSeq) serine\/threonine-protein kinase mTOR [K07203; EC 2.7.11.1]
* RPTOR (138142955): regulatory associated protein of mTOR [K07204]
* TSC1 (138147088): tuberous sclerosis 1 [K07206]
* TSC2 (138141944): tuberous sclerosis 2 [K07207]
* RHEB (138158642): Ras homolog enriched in brain [K07208]
* PRKG1 (138172163): (RefSeq) cGMP-dependent protein kinase 1 isoform X1 [K07376; EC 2.7.11.12]
* NRAS (138162824): GTPase NRas [K07828]
* ADCY1 (138166976): adenylate cyclase 1 [K08041; EC 4.6.1.1]
* ADCY2 (138152866): adenylate cyclase 2 [K08042; EC 4.6.1.1]
* ADCY3 (138149093): adenylate cyclase 3 [K08043; EC 4.6.1.1]
* ADCY4 (138168944): adenylate cyclase 4 [K08044; EC 4.6.1.1]
* ADCY5 (138143711): adenylate cyclase 5 [K08045; EC 4.6.1.1]
* ADCY7 (138157069): adenylate cyclase 7 [K08047; EC 4.6.1.1]
* ADCY8 (138156031): adenylate cyclase 8 [K08048; EC 4.6.1.1]
* ADCY9 (138175939): adenylate cyclase 9 [K08049; EC 4.6.1.1]
* MLST8 (138142123): target of rapamycin complex subunit LST8 [K08266]
* PPARG (138158043): peroxisome proliferator-activated receptor gamma [K08530]
* CPT1A (138144942): carnitine O-palmitoyltransferase 1, liver isoform [K08765; EC 2.3.1.21]
* PLIN1 (138169275): perilipin-1 [K08768]
* NDUFAF3 (138167115): NADH dehydrogenase [ubiquinone] 1 alpha subcomplex assembly factor 3 [K09008]
* CREB5 (138161749): cyclic AMP-responsive element-binding protein 5 [K09047]
* CREB3L4 (138153782): cyclic AMP-responsive element-binding protein 3 [K09048]
* CREB3L3 (138160152): cyclic AMP-responsive element-binding protein 3 [K09048]
* CREB3L2 (138160382): cyclic AMP-responsive element-binding protein 3 [K09048]
* CREB3 (138162024): cyclic AMP-responsive element-binding protein 3 [K09048]
* CREB3L1 (138163876): cyclic AMP-responsive element-binding protein 3 [K09048]
* ACTL6A (138174459): actin-like protein 6A [K11340]
* NDUFB11 (138177518): NADH dehydrogenase (ubiquinone) 1 beta subcomplex subunit 11 [K11351]
* NDUFA12 (138166699): NADH dehydrogenase (ubiquinone) 1 alpha subcomplex subunit 12 [K11352]
* NDUFA13 (138160290): NADH dehydrogenase (ubiquinone) 1 alpha subcomplex subunit 13 [K11353]
* SIRT6 (138160236): NAD-dependent protein deacetylase sirtuin 6 [K11416; EC 2.3.1.286]
* KDM1A (138154581): [histone H3]-N6,N6-dimethyl-L-lysine4 FAD-dependent demethylase [K11450; EC 1.14.99.66]
* SMARCA4 (138157458): SWI/SNF-related matrix-associated actin-dependent regulator of chromatin subfamily A member 2/4 [K11647; EC 5.6.2.-]
* SMARCA2 (138160189): SWI/SNF-related matrix-associated actin-dependent regulator of chromatin subfamily A member 2/4 [K11647; EC 5.6.2.-]
* SMARCB1 (138167735): SWI/SNF-related matrix-associated actin-dependent regulator of chromatin subfamily B member 1 [K11648]
* SMARCC2 (138154433): SWI/SNF-related matrix-associated actin-dependent regulator of chromatin subfamily C [K11649]
* SMARCC1 (138167178): SWI/SNF-related matrix-associated actin-dependent regulator of chromatin subfamily C [K11649]
* SMARCD2 (138152462): SWI/SNF-related matrix-associated actin-dependent regulator of chromatin subfamily D [K11650]
* SMARCD3 (138158040): SWI/SNF-related matrix-associated actin-dependent regulator of chromatin subfamily D [K11650]
* SMARCD1 (138164648): SWI/SNF-related matrix-associated actin-dependent regulator of chromatin subfamily D [K11650]
* SMARCE1 (138150775): SWI/SNF-related matrix-associated actin-dependent regulator of chromatin subfamily E member 1 [K11651]
* ACTL6B (138142223): actin-like protein 6B [K11652]
* ARID1B (138147758): AT-rich interactive domain-containing protein 1 [K11653]
* ARID1A (138153979): AT-rich interactive domain-containing protein 1 [K11653]
* NPR1 (138153804): (RefSeq) atrial natriuretic peptide receptor 1 [K12323; EC 4.6.1.2]
* NPPA (138154319): natriuretic peptide A [K12334]
* NPPB (138154318): natriuretic peptide B [K12335]
* FRS2 (138155944): fibroblast growth factor receptor substrate 2 [K12461]
* SLC25A20 (138167118): solute carrier family 25 (mitochondrial carnitine/acylcarnitine transporter), member 20 [K15109]
* KDM3A (138171532): [histone H3]-dimethyl-L-lysine9 demethylase [K15601; EC 1.14.11.65]
* KDM3B (138174119): [histone H3]-dimethyl-L-lysine9 demethylase [K15601; EC 1.14.11.65]
* AKT1S1 (138173324): proline-rich AKT1 substrate 1 [K16184]
* 138146256: bone morphogenetic protein 8 [K16622]
* PNPLA2 (138176961): patatin-like phospholipase domain-containing protein 2 [K16816; EC 3.1.1.3]
* COX18 (138163969): mitochondrial inner membrane protein COX18 [K17797]
* NDUFAF1 (138175428): NADH dehydrogenase [ubiquinone] 1 alpha subcomplex assembly factor 1 [K18159]
* NDUFAF2 (138167465): NADH dehydrogenase [ubiquinone] 1 alpha subcomplex assembly factor 2 [K18160]
* NDUFAF4 (138153052): NADH dehydrogenase [ubiquinone] 1 alpha subcomplex assembly factor 4 [K18161]
* NDUFAF5 (138151881): NADH dehydrogenase [ubiquinone] 1 alpha subcomplex assembly factor 5 [K18162; EC 2.1.1.-]
* NDUFAF6 (138160096): NADH dehydrogenase [ubiquinone] 1 alpha subcomplex assembly factor 6 [K18163]
* NDUFAF7 (138176368): NADH dehydrogenase [ubiquinone] 1 alpha subcomplex assembly factor 7 [K18164]
* COA3 (138145938): cytochrome c oxidase assembly factor 3, animal type [K18175]
* COA5 (138149742): cytochrome c oxidase assembly factor 5 [K18178]
* COA6 (138143616): cytochrome c oxidase assembly factor 6 [K18179]
* COX16 (138164191): cytochrome c oxidase assembly protein subunit 16 [K18182]
* COX20 (138146998): cytochrome c oxidase assembly protein subunit 20 [K18184]
* PRKG2 (138169129): (RefSeq) cGMP-dependent protein kinase 2 [K19477; EC 2.7.11.12]
* 138176358: carnitine O-palmitoyltransferase 1, muscle isoform [K19523; EC 2.3.1.21]
* CPT1C (138173327): carnitine O-palmitoyltransferase 1, brain isoform [K19524; EC 2.3.1.21]
* DPF1 (138154102): zinc finger protein neuro-d4/cer-d4 [K22198]
* DPF3 (138164363): zinc finger protein neuro-d4/cer-d4 [K22198]
* KLB (138146441): beta-klotho [K22404]
* PRDM16 (138153864): [histone H3]-lysine9 N-methyltransferase [K22410; EC 2.1.1.367]
* ZNF516 (138166513): zinc finger protein 516 [K22411]
* FGF21 (138173370): fibroblast growth factor 21 [K22429]
* NDUFAF8 (138142960): NADH dehydrogenase [ubiquinone] 1 alpha subcomplex assembly factor 8 [K24726]
